L-methionine biosynthesis via de novo pathway in Paucidesulfovibrio gracilis DSM 16080

Class: Amino-acid biosynthesis. Proteins placed by automatic annotation (unreviewed entries).

Sub-pathway: L-homoserine from L-aspartate
Step 1 of 3: aspartate kinase (EC 2.7.2.4). Genes: SAMN02745704_01389 (A0A1T4WTL4)
  L-aspartate + ATP = 4-phospho-L-aspartate + ADP [RHEA:23776]
Step 2 of 3: aspartate-semialdehyde dehydrogenase (EC 1.2.1.11). Genes: asd (SAMN02745704_00869, A0A1T4WJD9)
  L-aspartate 4-semialdehyde + phosphate + NADP(+) = 4-phospho-L-aspartate + NADPH + H(+) [RHEA:24284]
Step 3 of 3: homoserine dehydrogenase (EC 1.1.1.3). Genes: SAMN02745704_00915 (A0A1T4WJA5)
  L-homoserine + NADP(+) = L-aspartate 4-semialdehyde + NADPH + H(+) [RHEA:15761]

Sub-pathway: L-methionine from L-homocysteine (MetE route)
Step 1 of 1: 5-methyltetrahydropteroyltriglutamate--homocysteine S-methyltransferase (EC 2.1.1.14). Genes: metE (SAMN02745704_00485, A0A1T4W8A2)
  5-methyltetrahydropteroyltri-L-glutamate + L-homocysteine = tetrahydropteroyltri-L-glutamate + L-methionine [RHEA:21196]

Sub-pathway: L-methionine from L-homocysteine (MetH route)
Step 1 of 1: methionine synthase (EC 2.1.1.13). Genes: SAMN02745704_02488 (A0A1T4XW08)
  (6S)-5-methyl-5,6,7,8-tetrahydrofolate + L-homocysteine = (6S)-5,6,7,8-tetrahydrofolate + L-methionine [RHEA:11172]
